Tetrahydrofolate interconversion in Globodera pallida

Class: One-carbon metabolism. Proteins placed by automatic annotation (unreviewed entries).

Member: glycine hydroxymethyltransferase (EC 2.1.2.1). Genes: A0A183BTL1, A0A183C9S2
  (6R)-5,10-methylene-5,6,7,8-tetrahydrofolate + glycine + H2O = (6S)-5,6,7,8-tetrahydrofolate + L-serine [RHEA:15481]
Other members. Genes: A0A183CHN4
